A KEGG organism pathway
Organism: Secondary endosymbiont of Ctenarytaina eucalypti (Prokaryotes > Bacteria > Enterobacteria > unclassified aphid symbionts)
Projected from a reference pathway through KEGG orthologs, so not all of it need apply to this organism.

Reaction sequence 1:
1. Pyruvate + Thiamin diphosphate => 2-(alpha-Hydroxyethyl)thiamine diphosphate. Pyruvate + Thiamin diphosphate <=> 2-(alpha-Hydroxyethyl)thiamine diphosphate + CO2 (R00014, EC 1.2.4.1). Catalysed by pyruvate dehydrogenase E1 component: A359_05640.
2. 2-(alpha-Hydroxyethyl)thiamine diphosphate + Enzyme N6-(lipoyl)lysine <=> [Dihydrolipoyllysine-residue acetyltransferase] S-acetyldihydrolipoyllysine + Thiamin diphosphate (R03270, EC 1.2.4.1). Catalysed by pyruvate dehydrogenase E1 component: A359_05640.
3. [Dihydrolipoyllysine-residue acetyltransferase] S-acetyldihydrolipoyllysine <=> Acetyl-CoA + Enzyme N6-(dihydrolipoyl)lysine. Acetyl-CoA + Enzyme N6-(dihydrolipoyl)lysine <=> CoA + [Dihydrolipoyllysine-residue acetyltransferase] S-acetyldihydrolipoyllysine (R02569, EC 2.3.1.12). Catalysed by pyruvate dehydrogenase E2 component (dihydrolipoyllysine-residue acetyltransferase): A359_05650.
- Alternative to steps 1-3: Pyruvate => Acetyl-CoA. Pyruvate + CoA + NAD+ <=> Acetyl-CoA + CO2 + NADH + H+ (R00209, EC 1.2.1.104). Catalysed by pyruvate dehydrogenase E1 component: A359_05640; dihydrolipoyl dehydrogenase: A359_05660; pyruvate dehydrogenase E2 component (dihydrolipoyllysine-residue acetyltransferase): A359_05650.
4. Enzyme N6-(dihydrolipoyl)lysine <=> Enzyme N6-(lipoyl)lysine. Enzyme N6-(dihydrolipoyl)lysine + NAD+ <=> Enzyme N6-(lipoyl)lysine + NADH + H+ (R07618, EC 1.8.1.4). Catalysed by dihydrolipoyl dehydrogenase: A359_05660.

Further reactions:
- 2-Oxoglutarate + Thiamin diphosphate => 3-Carboxy-1-hydroxypropyl-ThPP. 2-Oxoglutarate + Thiamin diphosphate <=> 3-Carboxy-1-hydroxypropyl-ThPP + CO2 (R00621, EC 1.2.4.2). Catalysed by 2-oxoglutarate dehydrogenase E1 component: A359_00670.
- 3-Carboxy-1-hydroxypropyl-ThPP + Enzyme N6-(lipoyl)lysine <=> [Dihydrolipoyllysine-residue succinyltransferase] S-succinyldihydrolipoyllysine + Thiamin diphosphate (R03316, EC 1.2.4.2). Catalysed by 2-oxoglutarate dehydrogenase E1 component: A359_00670.
- [Dihydrolipoyllysine-residue succinyltransferase] S-succinyldihydrolipoyllysine <=> Succinyl-CoA + Enzyme N6-(dihydrolipoyl)lysine. Succinyl-CoA + Enzyme N6-(dihydrolipoyl)lysine <=> CoA + [Dihydrolipoyllysine-residue succinyltransferase] S-succinyldihydrolipoyllysine (R02570, EC 2.3.1.61). Catalysed by 2-oxoglutarate dehydrogenase E2 component (dihydrolipoamide succinyltransferase): A359_00680.

The pathway described above: Citrate cycle (TCA cycle) - Secondary endosymbiont of Ctenarytaina eucalypti
KEGG pathway sect00020
Class: Metabolism > Carbohydrate metabolism

Modules complete in this genome:
- Pyruvate oxidation, pyruvate => acetyl-CoA (M00307)
